A KEGG organism pathway
Organism: Natronomonas pharaonis (Prokaryotes > Archaea > Methanobacteriota > Natronomonas)
Derived from the reference map by orthology, which does not show that the pathway is active here.

Reactions
- L-Selenocysteine => L-Alanine + Hydrogen selenide. L-Selenocysteine + Reduced acceptor <=> Hydrogen selenide + L-Alanine + Acceptor (R03599, EC 4.4.1.16). Catalysed by cysteine desulfurase / selenocysteine lyase: sufS1 (NP_0936A).
- Selenohomocysteine => L-Selenomethionine. Selenohomocysteine + 5-Methyltetrahydropteroyltri-L-glutamate <=> L-Selenomethionine + Tetrahydropteroyltri-L-glutamate (R09365, EC 2.1.1.14). Catalysed by 5-methyltetrahydropteroyltriglutamate--homocysteine methyltransferase: metE1 (NP_3670A), metE2 (NP_3672A).
- L-Selenomethionine => Selenomethionyl-tRNA(Met). ATP + L-Selenomethionine + tRNA(Met) <=> AMP + Diphosphate + Selenomethionyl-tRNA(Met) (R04773, EC 6.1.1.10). Catalysed by methionyl-tRNA synthetase: metS (NP_1192A).
- Selenite => Hydrogen selenide. Hydrogen selenide + 3 NADP+ + 3 H2O <=> Selenite + 3 NADPH + 5 H+ (R03596, EC 1.8.1.9). Catalysed by thioredoxin reductase (NADPH): trxB2 (NP_1388A), trxB1 (NP_2680A), NP_3586A.
- Methylselenic acid => Methaneselenol. 2 NADPH + 2 H+ + Methylselenic acid <=> 2 NADP+ + 2 H2O + Methaneselenol (R09372, EC 1.8.1.9). Catalysed by thioredoxin reductase (NADPH): trxB2, trxB1, NP_3586A.

Name of this pathway: Selenocompound metabolism - Natronomonas pharaonis
KEGG pathway nph00450
Class: Metabolism > Metabolism of other amino acids
